Organism: Thellungiella parvula
Source: PlantRegMap
Method: promoter scan with the factor's binding motif, no further support

Genes with the motif in their promoter (87):
Tp1g03030, Tp1g03110, Tp1g04380, Tp1g08370, Tp1g08730, Tp1g10640, Tp1g12610, Tp1g14210, Tp1g15650, Tp1g19230, Tp1g20290, Tp1g21020, Tp1g21960, Tp1g22660, Tp1g24040, Tp1g24950, Tp1g25180, Tp1g29420, Tp1g33870, Tp1g37700, Tp1g38100, Tp2g00610, Tp2g04020, Tp2g04400, Tp2g08500,
Tp2g10840, Tp2g16850, Tp2g18680, Tp2g22060, Tp2g27340, Tp2g28510, Tp2g29440, Tp2g29450, Tp2g29640, Tp3g00440, Tp3g02090, Tp3g02110, Tp3g05470, Tp3g09560, Tp3g10440, Tp3g12820, Tp3g14270, Tp3g14800, Tp3g17320, Tp3g30980, Tp3g33150, Tp4g05030, Tp4g10020, Tp4g11280, Tp4g11920,
Tp4g15310, Tp4g18010, Tp4g20920, Tp4g24870, Tp4g25550, Tp4g26590, Tp4g27920, Tp5g00420, Tp5g05800, Tp5g05870, Tp5g07460, Tp5g08400, Tp5g09210, Tp5g14930, Tp5g19900, Tp5g24500, Tp5g25370, Tp5g27450, Tp5g29930, Tp5g32890, Tp5g34810, Tp6g00780, Tp6g01340, Tp6g08130, Tp6g22630,
Tp6g23180, Tp6g28980, Tp6g34370, Tp6g38770, Tp6g38810, Tp7g20810, Tp7g22230, Tp7g23760, Tp7g24770, Tp7g26120, Tp7g29910, Tp7g36080

Regulon: Tp4g28800 targets
